# Biosynthesis of enediyne antibiotics - Streptomyces yangpuensis
KEGG pathway syan01059
Organism: Streptomyces yangpuensis (Prokaryotes > Bacteria > Actinomycetota > Streptomyces)
Derived from the reference map by orthology, which does not show that the pathway is active here.
Class: Metabolism > Metabolism of terpenoids and polyketides

[Reactions]
  2-Hydroxy-5-methyl-1-naphthoate => 2,7-Dihydroxy-5-methyl-1-naphthoate. 2-Hydroxy-5-methyl-1-naphthoate + 2 Reduced ferredoxin + 2 H+ + Oxygen <=> 2,7-Dihydroxy-5-methyl-1-naphthoate + 2 Oxidized ferredoxin + H2O (R10796, EC 1.14.15.31). Catalysed by 2-hydroxy-5-methyl-1-naphthoate 7-hydroxylase: NRK68_29320.
  NDP-2-amino-4-oxo-2,6-dideoxy-D-galactose <=> NDP-2-amino-2,6-dideoxy-D-galactose (R11433). Catalysed by NDP-hexose 4-ketoreductase: NRK68_22490.

[Other genes on the map]
  NRK68_29655: epoxide hydrolase [K21159]
